Organism: Oryza sativa ssp. indica
Source: MapMan bin assignment (PLAZA 5.0)

Ubiquitin adaptor protein (9):
OsR498G1119569000.01 OsR498G0510554800.01 OsR498G1019254100.01 OsR498G0204592300.01 OsR498G0511033500.01 OsR498G0102246600.01 OsR498G0100473100.01 OsR498G0815048900.01 OsR498G0612560000.01

Deubiquitination (6):
OsR498G1018978000.01, OsR498G0917308100.01, OsR498G0100863300.01, OsR498G1018975400.01, OsR498G0101054600.01, OsR498G1018978600.01

MapMan bin: Vesicle trafficking > endocytic trafficking > ubiquitylated cargo adaptation
Identifier: 22.4.3
Parent bin: Vesicle trafficking > endocytic trafficking
Child terms with annotated genes: Vesicle trafficking > endocytic trafficking > ubiquitylated cargo adaptation > ubiquitin adaptor protein (TOL) (9); Vesicle trafficking > endocytic trafficking > ubiquitylated cargo adaptation > cargo deubiquitination (6)
